Peptidoglycan biosynthesis - Limosilactobacillus portuensis
KEGG pathway lpor00550
Organism: Limosilactobacillus portuensis (Prokaryotes > Bacteria > Bacilli > Limosilactobacillus)
Derived from the reference map by orthology, which does not show that the pathway is active here.
Class: Metabolism > Glycan biosynthesis and metabolism

## Reactions
  UDP-N-acetyl-alpha-D-glucosamine => UDP-N-acetyl-3-(1-carboxyvinyl)-D-glucosamine. Phosphoenolpyruvate + UDP-N-acetyl-alpha-D-glucosamine <=> UDP-N-acetyl-3-(1-carboxyvinyl)-D-glucosamine + Orthophosphate (R00660, EC 2.5.1.7). Catalysed by UDP-N-acetylglucosamine 1-carboxyvinyltransferase: murA (PRK60_06635), PRK60_08195.
  UDP-N-acetyl-3-(1-carboxyvinyl)-D-glucosamine => UDP-N-acetylmuramate. UDP-N-acetylmuramate + NAD+ <=> UDP-N-acetyl-3-(1-carboxyvinyl)-D-glucosamine + NADH + H+ (R03191, EC 1.3.1.98). Catalysed by UDP-N-acetylmuramate dehydrogenase: murB (PRK60_06925).
  UDP-N-acetylmuramate => UDP-N-acetylmuramoyl-L-alanine. ATP + UDP-N-acetylmuramate + L-Alanine <=> ADP + Orthophosphate + UDP-N-acetylmuramoyl-L-alanine (R03193, EC 6.3.2.8). Catalysed by UDP-N-acetylmuramate--alanine ligase: murC (PRK60_03085).
  UDP-N-acetylmuramoyl-L-alanine => UDP-N-acetylmuramoyl-L-alanyl-D-glutamate. ATP + UDP-N-acetylmuramoyl-L-alanine + D-Glutamate <=> ADP + Orthophosphate + UDP-N-acetylmuramoyl-L-alanyl-D-glutamate (R02783, EC 6.3.2.9). Catalysed by UDP-N-acetylmuramoylalanine--D-glutamate ligase: murD (PRK60_05680).
  UDP-N-acetylmuramoyl-L-alanyl-D-glutamate => UDP-N-acetylmuramoyl-L-alanyl-gamma-D-glutamyl-L-lysine. ATP + UDP-N-acetylmuramoyl-L-alanyl-D-glutamate + L-Lysine <=> ADP + Orthophosphate + UDP-N-acetylmuramoyl-L-alanyl-gamma-D-glutamyl-L-lysine (R02786, EC 6.3.2.7). Catalysed by UDP-N-acetylmuramoyl-L-alanyl-D-glutamate-L-lysine ligase: murE (PRK60_09190).
  UDP-N-acetylmuramoyl-L-alanyl-gamma-D-glutamyl-L-lysine + D-Alanyl-D-alanine => UDPMurNAc(oyl-L-Ala-D-gamma-Glu-L-Lys-D-Ala-D-Ala). ATP + UDP-N-acetylmuramoyl-L-alanyl-gamma-D-glutamyl-L-lysine + D-Alanyl-D-alanine <=> ADP + Orthophosphate + UDPMurNAc(oyl-L-Ala-D-gamma-Glu-L-Lys-D-Ala-D-Ala) (R04573, EC 6.3.2.10). Catalysed by UDP-N-acetylmuramoyl-tripeptide--D-alanyl-D-alanine ligase: PRK60_08155.
  UDPMurNAc(oyl-L-Ala-D-gamma-Glu-L-Lys-D-Ala-D-Ala) + di-trans,poly-cis-Undecaprenyl phosphate => MurAc(oyl-L-Ala-D-gamma-Glu-L-Lys-D-Ala-D-Ala)-diphospho-undecaprenol. UDPMurNAc(oyl-L-Ala-D-gamma-Glu-L-Lys-D-Ala-D-Ala) + di-trans,poly-cis-Undecaprenyl phosphate <=> UMP + MurAc(oyl-L-Ala-D-gamma-Glu-L-Lys-D-Ala-D-Ala)-diphospho-undecaprenol (R05629, EC 2.7.8.13). Catalysed by phospho-N-acetylmuramoyl-pentapeptide-transferase: mraY (PRK60_05685).
  MurAc(oyl-L-Ala-D-gamma-Glu-L-Lys-D-Ala-D-Ala)-diphospho-undecaprenol => Undecaprenyl-diphospho-N-acetylmuramoyl-(N-acetylglucosamine)-L-alanyl-gamma-D-glutamyl-L-lysyl-D-alanyl-D-alanine. MurAc(oyl-L-Ala-D-gamma-Glu-L-Lys-D-Ala-D-Ala)-diphospho-undecaprenol + UDP-N-acetyl-alpha-D-glucosamine <=> Undecaprenyl-diphospho-N-acetylmuramoyl-(N-acetylglucosamine)-L-alanyl-gamma-D-glutamyl-L-lysyl-D-alanyl-D-alanine + UDP (R05662, EC 2.4.1.227). Catalysed by UDP-N-acetylglucosamine--N-acetylmuramyl-(pentapeptide) pyrophosphoryl-undecaprenol N-acetylglucosamine transferase: murG (PRK60_05675).
  Undecaprenyl-diphospho-N-acetylmuramoyl-(N-acetylglucosamine)-L-alanyl-gamma-D-glutamyl-L-lysyl-D-alanyl-D-alanine => Undecaprenyl-diphospho-N-acetylmuramoyl-(N-acetylglucosamine)-L-alanyl-D-isoglutaminyl-L-lysyl-D-alanyl-D-alanine. ATP + Undecaprenyl-diphospho-N-acetylmuramoyl-(N-acetylglucosamine)-L-alanyl-gamma-D-glutamyl-L-lysyl-D-alanyl-D-alanine + Ammonia <=> ADP + Orthophosphate + Undecaprenyl-diphospho-N-acetylmuramoyl-(N-acetylglucosamine)-L-alanyl-D-isoglutaminyl-L-lysyl-D-alanyl-D-alanine (R05030, EC 6.3.5.13). Catalysed by lipid II isoglutaminyl synthase (glutamine-hydrolysing): PRK60_06735; lipid II isoglutaminyl synthase (glutamine-hydrolysing): PRK60_06730.
  UDP-N-acetylmuramoyl-L-alanyl-gamma-D-glutamyl-meso-2,6-diaminopimelate + D-Alanyl-D-alanine => UDP-N-acetylmuramoyl-L-alanyl-D-glutamyl-6-carboxy-L-lysyl-D-alanyl-D-alanine. ATP + UDP-N-acetylmuramoyl-L-alanyl-gamma-D-glutamyl-meso-2,6-diaminopimelate + D-Alanyl-D-alanine <=> ADP + Orthophosphate + UDP-N-acetylmuramoyl-L-alanyl-D-glutamyl-6-carboxy-L-lysyl-D-alanyl-D-alanine (R04617, EC 6.3.2.10). Catalysed by UDP-N-acetylmuramoyl-tripeptide--D-alanyl-D-alanine ligase: PRK60_08155.
  UDP-N-acetylmuramoyl-L-alanyl-D-glutamyl-6-carboxy-L-lysyl-D-alanyl-D-alanine + di-trans,poly-cis-Undecaprenyl phosphate => Undecaprenyl-diphospho-N-acetylmuramoyl-L-alanyl-D-glutamyl-meso-2,6-diaminopimeloyl-D-alanyl-D-alanine. UDP-N-acetylmuramoyl-L-alanyl-D-glutamyl-6-carboxy-L-lysyl-D-alanyl-D-alanine + di-trans,poly-cis-Undecaprenyl phosphate <=> UMP + Undecaprenyl-diphospho-N-acetylmuramoyl-L-alanyl-D-glutamyl-meso-2,6-diaminopimeloyl-D-alanyl-D-alanine (R05630, EC 2.7.8.13). Catalysed by phospho-N-acetylmuramoyl-pentapeptide-transferase: mraY.
  Undecaprenyl-diphospho-N-acetylmuramoyl-L-alanyl-D-glutamyl-meso-2,6-diaminopimeloyl-D-alanyl-D-alanine => Undecaprenyl-diphospho-N-acetylmuramoyl-(N-acetylglucosamine)-L-alanyl-D-glutamyl-meso-2,6-diaminopimeloyl-D-alanyl-D-alanine. Undecaprenyl-diphospho-N-acetylmuramoyl-L-alanyl-D-glutamyl-meso-2,6-diaminopimeloyl-D-alanyl-D-alanine + UDP-N-acetyl-alpha-D-glucosamine <=> Undecaprenyl-diphospho-N-acetylmuramoyl-(N-acetylglucosamine)-L-alanyl-D-glutamyl-meso-2,6-diaminopimeloyl-D-alanyl-D-alanine + UDP (R05032, EC 2.4.1.227). Catalysed by UDP-N-acetylglucosamine--N-acetylmuramyl-(pentapeptide) pyrophosphoryl-undecaprenol N-acetylglucosamine transferase: murG.
  UDP-N-acetyl-3-(1-carboxyvinyl)-D-glucosamine => UDP-N-acetylmuramate. UDP-N-acetylmuramate + NADP+ <=> UDP-N-acetyl-3-(1-carboxyvinyl)-D-glucosamine + NADPH + H+ (R03192, EC 1.3.1.98). Catalysed by UDP-N-acetylmuramate dehydrogenase: murB.
  D-Alanine <=> D-Alanyl-D-alanine. ATP + 2 D-Alanine <=> ADP + Orthophosphate + D-Alanyl-D-alanine (R01150, EC 6.3.2.4). Catalysed by D-alanine-D-alanine ligase: PRK60_06585.
  di-trans,poly-cis-Undecaprenol => di-trans,poly-cis-Undecaprenyl phosphate. ATP + di-trans,poly-cis-Undecaprenol <=> ADP + di-trans,poly-cis-Undecaprenyl phosphate (R05626, EC 2.7.1.66). Catalysed by undecaprenol kinase: PRK60_04000.
  trans,trans-Farnesyl diphosphate => di-trans,poly-cis-Undecaprenyl diphosphate. trans,trans-Farnesyl diphosphate + 8 Isopentenyl diphosphate <=> di-trans,poly-cis-Undecaprenyl diphosphate + 8 Diphosphate (R06447, EC 2.5.1.31). Catalysed by undecaprenyl diphosphate synthase: PRK60_05240.

## Other genes on the map
  PRK60_03940: PBP1A family penicillin-binding protein [K05366; EC 2.4.99.28, 3.4.16.4]
  PRK60_03015: PBP1A family penicillin-binding protein [K12555; EC 2.4.99.28, 3.4.16.4]
  PRK60_05500: putative peptidoglycan glycosyltransferase FtsW [K03588; EC 2.4.99.28]
  PRK60_06615: FtsW/RodA/SpoVE family cell cycle protein [K05837; EC 2.4.99.28]
  PRK60_05690: penicillin-binding transpeptidase domain-containing protein [K08724]
  PRK60_03295: penicillin-binding protein 2 [K21465]
  PRK60_00485: D-alanyl-D-alanine carboxypeptidase [K07258; EC 3.4.16.4]
  PRK60_01115: serine hydrolase [K07258; EC 3.4.16.4]
